Dimethylallyl diphosphate biosynthesis in Aquipluma nitroreducens

Class: Isoprenoid biosynthesis. Proteins placed by automatic annotation (unreviewed entries).

Sub-pathway: dimethylallyl diphosphate from (2E)-4-hydroxy-3-methylbutenyl diphosphate
Step 1 of 1: 4-hydroxy-3-methylbut-2-enyl diphosphate reductase (EC 1.17.7.4). Genes: ispH (AQPE_4831, A0A5K7SGS9)
  isopentenyl diphosphate + 2 oxidized [2Fe-2S]-[ferredoxin] + H2O = (2E)-4-hydroxy-3-methylbut-2-enyl diphosphate + 2 reduced [2Fe-2S]-[ferredoxin] + 2 H(+) [RHEA:24488]
  dimethylallyl diphosphate + 2 oxidized [2Fe-2S]-[ferredoxin] + H2O = (2E)-4-hydroxy-3-methylbut-2-enyl diphosphate + 2 reduced [2Fe-2S]-[ferredoxin] + 2 H(+) [RHEA:24825]
